Protein homeostasis > ubiquitin-proteasome system > ubiquitin-fold protein deconjugation > ubiquitin deconjugation > UBP deubiquitinase activities > deubiquitinase (UBP5/8-11)
Olea europaea, MapMan bin assignment (PLAZA 5.0)

Identifier: 19.2.3.1.1.3
Parent bin: Protein homeostasis > ubiquitin-proteasome system > ubiquitin-fold protein deconjugation > ubiquitin deconjugation > UBP deubiquitinase activities

Genes assigned to this bin (7):
- Oeu015750.1
- Oeu020441.2
- Oeu030357.1
- Oeu042854.1
- Oeu048823.1
- Oeu058122.3
- Oeu058192.1
